Organism: Aegilops tauschii
Source: MapMan bin assignment (PLAZA 5.0)

Genes assigned to this bin (1):
- AET4Gv20556900

MapMan bin: Coenzyme metabolism > iron-sulfur cluster assembly machinery > mitochondrial ISC system > assembly phase > assembly factor (ISD11)
Identifier: 7.11.2.1.4
Parent bin: Coenzyme metabolism > iron-sulfur cluster assembly machinery > mitochondrial ISC system > assembly phase
